GMP biosynthesis in Mycolicibacterium iranicum

Class: Purine metabolism. Proteins placed by automatic annotation (unreviewed entries).

Sub-pathway: GMP from XMP (L-Gln route)
Step 1 of 1: GMP synthase (glutamine-hydrolyzing) (EC 6.3.5.2). Genes: guaA (FHR72_005197, A0A839QHZ8)
  XMP + L-glutamine + ATP + H2O = GMP + L-glutamate + AMP + diphosphate + 2 H(+) [RHEA:11680]
